MapMan bin: Protein modification > phosphorylation > TKL protein kinase superfamily > protein kinase (LRK10-1-like)
Species: Schrenkiella parvula
Database: MapMan bin assignment (PLAZA 5.0)
Identifier: 18.4.1.20
Parent bin: Protein modification > phosphorylation > TKL protein kinase superfamily

Genes assigned to this bin (5):
- Sp1g16340
- Sp1g22830
- Sp5g21870
- Sp7g03800
- Sp5g25020
